Glyoxylate and dicarboxylate metabolism - Drosophila pseudoobscura
KEGG pathway dpo00630
Organism: Drosophila pseudoobscura (Eukaryotes > Animals > Insects > Diptera)
Derived from the reference map by orthology, which does not show that the pathway is active here.
Class: Metabolism > Carbohydrate metabolism

## Photorespiration (module M00532, partly present)
Step 1: D-Ribulose 1,5-bisphosphate => 2-Phosphoglycolate + 3-Phospho-D-glycerate. Reaction R03140. No gene is listed for this step.
Step 2: 2-Phosphoglycolate => Glycolate. 2-Phosphoglycolate + H2O <=> Glycolate + Orthophosphate (R01334, EC 3.1.3.18). Catalysed by phosphoglycolate phosphatase: 4812131, 4812525, 4812775, 4813181, 6898820.
Step 3: Glycolate + Oxygen <=> Glyoxylate + Hydrogen peroxide (R00475, EC 1.1.3.15). Catalysed by (S)-2-hydroxy-acid oxidase: Hao (4804887).
Step 4: Hydrogen peroxide => Oxygen. 2 Hydrogen peroxide <=> Oxygen + 2 H2O (R00009, EC 1.11.1.6). Catalysed by catalase: Cat (4813007), CatB (4816148).
Step 5: From the product of step 3: Glyoxylate + L-Glutamate => 2-Oxoglutarate + Glycine. Glycine + 2-Oxoglutarate <=> Glyoxylate + L-Glutamate (R00372, EC 2.6.1.44). Catalysed by alanine-glyoxylate transaminase / (R)-3-amino-2-methylpropionate-pyruvate transaminase: 4812476; alanine-glyoxylate transaminase / serine-glyoxylate transaminase / serine-pyruvate transaminase: Agxt (4815563).
  Alternative to step 5: Glyoxylate => Glycine. L-Alanine + Glyoxylate <=> Pyruvate + Glycine (R00369, EC 2.6.1.44). Catalysed by alanine-glyoxylate transaminase / (R)-3-amino-2-methylpropionate-pyruvate transaminase: 4812476; alanine-glyoxylate transaminase / serine-glyoxylate transaminase / serine-pyruvate transaminase: Agxt.
Step 6: Glycine => L-Serine. 5,10-Methylenetetrahydrofolate + Glycine + H2O <=> Tetrahydrofolate + L-Serine (R00945, EC 2.1.2.1). Catalysed by glycine hydroxymethyltransferase: Shmt (4815362).
Step 7: L-Serine + Glyoxylate <=> Hydroxypyruvate + Glycine (R00588, EC 2.6.1.45). Catalysed by alanine-glyoxylate transaminase / serine-glyoxylate transaminase / serine-pyruvate transaminase: Agxt.
Step 8: Hydroxypyruvate => D-Glycerate. D-Glycerate + NAD+ <=> Hydroxypyruvate + NADH + H+ (R01388, EC 1.1.1.81). Catalysed by glyoxylate/hydroxypyruvate reductase: 4802055, 4817036, 4817449. Alternatively: D-Glycerate + NADP+ <=> Hydroxypyruvate + NADPH + H+ (R01392, EC 1.1.1.79, 1.1.1.81). Catalysed by glyoxylate/hydroxypyruvate reductase: 4802055, 4817036, 4817449.
Step 9: D-Glycerate => 3-Phospho-D-glycerate. Reaction R01514. No gene is listed for this step.
Step 10: From the product of step 7: Glycine => Ammonia. Glycine + Tetrahydrofolate + NAD+ <=> 5,10-Methylenetetrahydrofolate + Ammonia + CO2 + NADH + H+ (R01221, EC 1.4.1.27). Catalysed by glycine cleavage system P protein (glycine dehydrogenase): 6897009; dihydrolipoyl dehydrogenase: 4813108; glycine cleavage system T protein (aminomethyltransferase): 4816772; glycine cleavage system H protein: ppl (4813801).

## Glyoxylate cycle (module M00012, partly present)
Step 1: Acetyl-CoA + Oxaloacetate <=> Citrate. Citrate + CoA <=> Acetyl-CoA + H2O + Oxaloacetate (R00351, EC 2.3.3.1). Catalysed by citrate synthase: kdn (4815860), 6897659.
Step 2: Citrate <=> cis-Aconitate. Citrate <=> cis-Aconitate + H2O (R01325, EC 4.2.1.3). Catalysed by aconitate hydratase: Irp-1A (4800939), Irp-1B (4801022), mAcon2 (4803127), mAcon1 (4818181).
Step 3: cis-Aconitate <=> Isocitrate. Isocitrate <=> cis-Aconitate + H2O (R01900, EC 4.2.1.3). Catalysed by aconitate hydratase: Irp-1A, Irp-1B, mAcon2, mAcon1.
Step 4: Isocitrate => Glyoxylate. Reaction R00479. No gene is listed for this step.
Step 5: Acetyl-CoA + Glyoxylate => (S)-Malate. Reaction R00472 or R00473 then R10612. No gene is listed for this step.
Step 6: (S)-Malate <=> Oxaloacetate. (S)-Malate + NAD+ <=> Oxaloacetate + NADH + H+ (R00342, EC 1.1.1.37). Catalysed by malate dehydrogenase: Mdh1 (117184251); malate dehydrogenase: Mdh2 (4803189), 4813462, 4813696, 6898414, 6902316, 6902317.

## Further reactions
  Acetyl-CoA => Acetoacetyl-CoA. 2 Acetyl-CoA <=> CoA + Acetoacetyl-CoA (R00238, EC 2.3.1.9). Catalysed by acetyl-CoA C-acetyltransferase: Acat2 (4812263), Acat1 (4814560).
  Glycolate <=> Glyoxylate. Glycolate + NADP+ <=> Glyoxylate + NADPH + H+ (R00465, EC 1.1.1.79). Catalysed by glyoxylate/hydroxypyruvate reductase: 4802055, 4817036, 4817449.
  L-Glutamate => L-Glutamine. ATP + L-Glutamate + Ammonia <=> ADP + Orthophosphate + L-Glutamine (R00253, EC 6.3.1.2). Catalysed by glutamine synthetase: Gs1 (117183175), Gs2 (4814594).
  Hydroxypyruvate <=> 2-Hydroxy-3-oxopropanoate (R01394, EC 5.3.1.22). Catalysed by hydroxypyruvate isomerase: Gip (4816067).
  D-Glycerate => 2-Phospho-D-glycerate. D-Glycerate + ATP <=> 2-Phospho-D-glycerate + ADP (R08572, EC 2.7.1.165). Catalysed by glycerate 2-kinase: 4816275.
  Acetate => Acetyl-CoA. ATP + Acetate + CoA <=> AMP + Diphosphate + Acetyl-CoA (R00235, EC 6.2.1.1). Catalysed by acetyl-CoA synthetase: AcCoAS (4813796).
  N-Formylderivatives => Formate. L-Formylkynurenine + H2O <=> Formate + L-Kynurenine (R01959, EC 3.5.1.9). Catalysed by arylformamidase: KFase (4817818).

## Compounds on the reference map, across all species
Oxygen; CO2; Ammonia; Pyruvate; Acetyl-CoA; L-Glutamate; 2-Oxoglutarate; Hydrogen peroxide; Acetate; Oxaloacetate; Glycine; Succinate; Glyoxylate; L-Aspartate; Formate; L-Glutamine; L-Serine; Succinyl-CoA; Propanoyl-CoA; Glycerone phosphate; Butanoyl-CoA; (S)-Malate; Citrate; Glycolate; Hydroxypyruvate; 3-Phospho-D-glycerate; Oxalate; D-Glycerate; Glycolaldehyde; Isocitrate; Oxalyl-CoA; Acetoacetyl-CoA; cis-Aconitate; meso-Tartaric acid; 2-Phospho-D-glycerate; (S)-Methylmalonyl-CoA; Formyl-CoA; Crotonoyl-CoA; Pentanoyl-CoA; (R,R)-Tartaric acid; Dihydroxyfumarate; 2-Phosphoglycolate; 4-Hydroxy-2-oxoglutarate; 2-Hydroxy-3-oxopropanoate; D-Ribulose 1,5-bisphosphate; (R)-Methylmalonyl-CoA; Ethylene glycol; Mesaconate; 3-Ethylmalate; 3-Oxalomalate; 3-Propylmalate; Formyl phosphate; 2-Hydroxy-3-oxoadipate; 2-Hydroxy-3-oxosuccinate; trans-2,3-Epoxysuccinate; (R)-3-Hydroxybutanoyl-CoA; L-threo-3-Methylaspartate; L-Malyl-CoA; Iminoaspartate; L-erythro-3-Methylmalyl-CoA; 2-Methylfumaryl-CoA; N-Formylderivatives; (2S)-Ethylmalonyl-CoA; (2S)-Methylsuccinyl-CoA; D-erythro-3-Hydroxyaspartate; (2R)-Ethylmalonyl-CoA; D-Ribulose 1-phosphate

## Modules complete in this genome
  Glycine cleavage system (M00621)

## Related pathways
  Glycolysis / Gluconeogenesis; Citrate cycle (TCA cycle); Pentose phosphate pathway; Ascorbate and aldarate metabolism; Fatty acid degradation; Purine metabolism; Alanine, aspartate and glutamate metabolism; Glycine, serine and threonine metabolism; Cysteine and methionine metabolism; Pyruvate metabolism; Vitamin B6 metabolism; Nitrogen metabolism
